MapMan bin: RNA biosynthesis > RNA polymerase II-dependent transcription > RNA polymerase-II assembly and nuclear import > nuclear import factor (RIMA)
Species: Zostera marina
Database: MapMan bin assignment (PLAZA 5.0)
Identifier: 15.3.1.2
Parent bin: RNA biosynthesis > RNA polymerase II-dependent transcription > RNA polymerase-II assembly and nuclear import

Genes assigned to this bin (1):
- Zosma03g21840
